Pyruvate oxidation in Metallosphaera sedula DSM 5348

Genome GCA_000016605.1 (Crenarchaeota); 6 of 10 orthologous groups present.

- AcoB, Pyruvate/2-oxoglutarate/acetoin dehydrogenase complex, dehydrogenase (E1) component, beta subunit (COG0022; EC 1.2.4.1): Msed_1212 (ABP95373.1, 332 aa)
- PorA, Pyruvate:ferredoxin oxidoreductase or related 2-oxoacid:ferredoxin oxidoreductase, alpha subunit (COG0674; EC 1.2.7.1): Msed_0308 (ABP94485.1, 398 aa), Msed_0509 (ABP94684.1, 386 aa), Msed_0525 (ABP94700.1, 629 aa), Msed_1200 (ABP95361.1, 412 aa)
- PorB, Pyruvate:ferredoxin oxidoreductase or related 2-oxoacid:ferredoxin oxidoreductase, beta subunit (COG1013; EC 1.2.7.1): Msed_0309 (ABP94486.1, 292 aa), Msed_0510 (ABP94685.1, 285 aa), Msed_0524 (ABP94699.1, 307 aa), Msed_1199 (ABP95360.1, 337 aa)
- PorG, Pyruvate:ferredoxin oxidoreductase or related 2-oxoacid:ferredoxin oxidoreductase, gamma subunit (COG1014; EC 1.2.7.1): Msed_0306 (ABP94483.1, 187 aa), Msed_0507 (ABP94682.1, 180 aa), Msed_0525 (ABP94700.1, 629 aa), Msed_1596 (ABP95751.1, 191 aa)
- AcoA, TPP-dependent pyruvate or acetoin dehydrogenase subunit alpha (COG1071; EC 1.2.4.1): Msed_1213 (ABP95374.1, 344 aa)
- PorD, Pyruvate:ferredoxin oxidoreductase or related 2-oxoacid:ferredoxin oxidoreductase, delta subunit (COG1144; EC 1.2.7.1): Msed_0307 (ABP94484.1, 85 aa), Msed_0508 (ABP94683.1, 88 aa), Msed_1201 (ABP95362.1, 362 aa)
Not found in this genome: AceF (COG0508), PflD (COG1882), AceE (COG2609), PDC1 (COG3961)
